Others in Citrobacter koseri FDAARGOS 164
Subsystem of AGORA2 Citrobacter koseri FDAARGOS 164, a genome-scale metabolic model of Citrobacter koseri FDAARGOS 164, version 2.01. It holds 5 reactions and 8 genes.

1. Carnityl-CoA dehydratse, EC 4.2.1.149
   L-Carnitinyl-CoA <=> crotonobetainyl-CoA + H2O  (cytosol)
   Genes: Citrobacter_koseri_FDAARGOS_164__.RAST.CDS.2426

2. 2,3-dihydroxybenzoate adenylate synthase, EC 2.7.7.58
   2,3-Dihydroxybenzoate + ATP + H+ => (2,3-Dihydroxybenzoyl)adenylate + Diphosphate  (cytosol)
   Genes: Citrobacter_koseri_FDAARGOS_164__.RAST.CDS.3007

3. Malonate decarboxylase, EC 4.1.1.89
   Malonate + H+ => Acetate + CO2  (cytosol)
   Genes: Citrobacter_koseri_FDAARGOS_164__.RAST.CDS.1258 and unknown genes and Citrobacter_koseri_FDAARGOS_164__.RAST.CDS.1259 and unknown gene and Citrobacter_koseri_FDAARGOS_164__.RAST.CDS.1260 and Citrobacter_koseri_FDAARGOS_164__.RAST.CDS.1262

4. NADPH protein-disulfide oxidoreductase
   NADP+ + Protein dithiol <=> H+ + NADPH + Protein disulfide  (cytosol)
   Genes: Citrobacter_koseri_FDAARGOS_164__.RAST.CDS.2099

5. Peptide-methionine thioredoxin-disulfide S-oxidoreductase
   H2O + Peptide-L-methionine + Oxidized thioredoxin <=> Peptide-L-methionine (R)-S-oxide + Reduced thioredoxin  (cytosol)
   Genes: Citrobacter_koseri_FDAARGOS_164__.RAST.CDS.3638

Genes: Citrobacter_koseri_FDAARGOS_164__.RAST.CDS.2426, Citrobacter_koseri_FDAARGOS_164__.RAST.CDS.3007, Citrobacter_koseri_FDAARGOS_164__.RAST.CDS.1258, Citrobacter_koseri_FDAARGOS_164__.RAST.CDS.1259, Citrobacter_koseri_FDAARGOS_164__.RAST.CDS.1260, Citrobacter_koseri_FDAARGOS_164__.RAST.CDS.1262, Citrobacter_koseri_FDAARGOS_164__.RAST.CDS.2099, Citrobacter_koseri_FDAARGOS_164__.RAST.CDS.3638